A KEGG organism pathway
Organism: Dyella japonica (Prokaryotes > Bacteria > other Gammaproteobacteria > Dyella)
Projected from a reference pathway through KEGG orthologs, so not all of it need apply to this organism.

Reaction sequence 1 (genes listed for only part of it):
1) UDP-N-acetyl-alpha-D-glucosamine => UDP-3-O-(3-hydroxytetradecanoyl)-N-acetylglucosamine. (3R)-3-Hydroxytetradecanoyl-[acyl-carrier protein] + UDP-N-acetyl-alpha-D-glucosamine <=> Acyl-carrier protein + UDP-3-O-(3-hydroxytetradecanoyl)-N-acetylglucosamine (R04567, EC 2.3.1.129). Catalysed by UDP-N-acetylglucosamine acyltransferase: HY57_18255.
2) UDP-3-O-(3-hydroxytetradecanoyl)-N-acetylglucosamine => UDP-3-O-(3-hydroxytetradecanoyl)-D-glucosamine. UDP-3-O-(3-hydroxytetradecanoyl)-N-acetylglucosamine + H2O <=> UDP-3-O-(3-hydroxytetradecanoyl)-D-glucosamine + Acetate (R04587, EC 3.5.1.108). Catalysed by UDP-3-O-[3-hydroxymyristoyl] N-acetylglucosamine deacetylase: HY57_06345.
3) UDP-3-O-(3-hydroxytetradecanoyl)-D-glucosamine => UDP-2,3-bis(3-hydroxytetradecanoyl)glucosamine. UDP-3-O-(3-hydroxytetradecanoyl)-D-glucosamine + (3R)-3-Hydroxytetradecanoyl-[acyl-carrier protein] <=> UDP-2,3-bis(3-hydroxytetradecanoyl)glucosamine + Acyl-carrier protein (R04550, EC 2.3.1.191). Catalysed by UDP-3-O-[3-hydroxymyristoyl] glucosamine N-acyltransferase: HY57_18245.
4) UDP-2,3-bis(3-hydroxytetradecanoyl)glucosamine => Lipid X. UDP-2,3-bis(3-hydroxytetradecanoyl)glucosamine + H2O <=> UMP + Lipid X (R04549, EC 3.6.1.54). Catalysed by UDP-2,3-diacylglucosamine hydrolase: HY57_17695.
5) UDP-2,3-bis(3-hydroxytetradecanoyl)glucosamine + Lipid X => Lipid A disaccharide. UDP-2,3-bis(3-hydroxytetradecanoyl)glucosamine + Lipid X <=> UDP + Lipid A disaccharide (R04606, EC 2.4.1.182). Catalysed by lipid-A-disaccharide synthase: HY57_18260.
6) Lipid A disaccharide => 2,3,2'3'-Tetrakis(3-hydroxytetradecanoyl)-D-glucosaminyl-1,6-beta-D-glucosamine 1,4'-bisphosphate. ATP + Lipid A disaccharide <=> ADP + 2,3,2'3'-Tetrakis(3-hydroxytetradecanoyl)-D-glucosaminyl-1,6-beta-D-glucosamine 1,4'-bisphosphate (R04657, EC 2.7.1.130). Catalysed by tetraacyldisaccharide 4'-kinase: HY57_10760.
7) 2,3,2'3'-Tetrakis(3-hydroxytetradecanoyl)-D-glucosaminyl-1,6-beta-D-glucosamine 1,4'-bisphosphate => 3-Deoxy-D-manno-octulosonyl-lipid IV(A). 2,3,2'3'-Tetrakis(3-hydroxytetradecanoyl)-D-glucosaminyl-1,6-beta-D-glucosamine 1,4'-bisphosphate + CMP-3-deoxy-D-manno-octulosonate <=> 3-Deoxy-D-manno-octulosonyl-lipid IV(A) + CMP (R04658, EC 2.4.99.12). Catalysed by 3-deoxy-D-manno-octulosonic-acid transferase: HY57_00140.
8) 3-Deoxy-D-manno-octulosonyl-lipid IV(A) => KDO2-lipid IVA. 3-Deoxy-D-manno-octulosonyl-lipid IV(A) + CMP-3-deoxy-D-manno-octulosonate <=> KDO2-lipid IVA + CMP (R05074, EC 2.4.99.13). Catalysed by 3-deoxy-D-manno-octulosonic-acid transferase: HY57_00140.
9) KDO2-lipid IVA => Lauroyl-KDO2-lipid IV(A). Dodecanoyl-[acyl-carrier protein] + KDO2-lipid IVA <=> Lauroyl-KDO2-lipid IV(A) + Acyl-carrier protein (R05146, EC 2.3.1.241). Catalysed by Kdo2-lipid IVA lauroyltransferase/acyltransferase: HY57_00145, HY57_03860.
10) Lauroyl-KDO2-lipid IV(A) => KDO2-lipid A. Reaction R05075. No gene is listed for this step.

Further reactions:
  3-Deoxy-D-manno-octulosonyl-lipid IV(A) => 4-O-Phospho-alpha-Kdo-(2->6)-lipid IVA. 3-Deoxy-D-manno-octulosonyl-lipid IV(A) + ATP <=> 4-O-Phospho-alpha-Kdo-(2->6)-lipid IVA + ADP (R09767, EC 2.7.1.166). Catalysed by 3-deoxy-D-manno-octulosonic acid kinase: HY57_10780.
  KDO2-lipid A => (S)-2-Hydroxymyristate-modified lipid A. KDO2-lipid A + 2-Oxoglutarate + Oxygen <=> (S)-2-Hydroxymyristate-modified lipid A + Succinate + CO2 (R12210, EC 1.14.11.-). Catalysed by beta-hydroxylase: HY57_17630.
  Octadecanoyl-[acyl-carrier protein] + H. pylori KDO2-lipid IVA <=> Stearoyl-KDO2-lipid IVA + Acyl-carrier protein (R12193, EC 2.3.1.-). Catalysed by Kdo2-lipid IVA lauroyltransferase/acyltransferase: HY57_00145, HY57_03860.
  3-Deoxy-D-manno-octulosonyl-lipid IV(A) + CMP-3-deoxy-D-manno-octulosonate <=> Di[3-deoxy-D-manno-octulosonyl]-lipid IV(A) + CMP (R06285, EC 2.4.99.13). Catalysed by 3-deoxy-D-manno-octulosonic-acid transferase: HY57_00140.

This pathway is Lipopolysaccharide biosynthesis - Dyella japonica.
KEGG pathway dja00540
Class: Metabolism > Glycan biosynthesis and metabolism
